Lipoprotein biosynthesis (diacylglyceryl transfer) in Brumimicrobium salinarum

Class: Protein modification. Proteins placed by automatic annotation (unreviewed entries).

Member: phosphatidylglycerol--prolipoprotein diacylglyceryl transferase (EC 2.5.1.145). Genes: lgt (CW751_04930, A0A2I0R495)
  L-cysteinyl-[prolipoprotein] + a 1,2-diacyl-sn-glycero-3-phospho-(1'-sn-glycerol) = an S-1,2-diacyl-sn-glyceryl-L-cysteinyl-[prolipoprotein] + sn-glycerol 1-phosphate + H(+) [RHEA:56712]
